NAD(+) biosynthesis in Pandoraea aquatica

Class: Cofactor biosynthesis. Proteins placed by automatic annotation (unreviewed entries).

Sub-pathway: iminoaspartate from L-aspartate (dehydrogenase route)
Step 1 of 1: aspartate dehydrogenase (EC 1.4.1.21). Genes: nadX (PAQ31011_04268, A0A5E4Y2H4)
  L-aspartate + NAD(+) + H2O = oxaloacetate + NH4(+) + NADH + H(+) [RHEA:11788]
  L-aspartate + NADP(+) + H2O = oxaloacetate + NH4(+) + NADPH + H(+) [RHEA:11784]

Sub-pathway: iminoaspartate from L-aspartate (oxidase route)
Step 1 of 1: L-aspartate oxidase (EC 1.4.3.16). Genes: nadB (PAQ31011_02731, A0A5E4VNJ8)
  L-aspartate + O2 = iminosuccinate + H2O2 [RHEA:25876]

Sub-pathway: nicotinate D-ribonucleotide from nicotinate
Step 1 of 1: nicotinate phosphoribosyltransferase (EC 6.3.4.21). Genes: pncB2 (PAQ31011_02508, A0A5E4VBC6)
  5-phospho-alpha-D-ribose 1-diphosphate + nicotinate + ATP + H2O = nicotinate beta-D-ribonucleotide + ADP + phosphate + diphosphate [RHEA:36163]

Sub-pathway: quinolinate from L-kynurenine
Step 2 of 3: kynureninase (EC 3.7.1.3). Genes: kynU (PAQ31011_03749, A0A5E4X8C8)
  3-hydroxy-L-kynurenine + H2O = 3-hydroxyanthranilate + L-alanine + H(+) [RHEA:25143]
  L-kynurenine + H2O = anthranilate + L-alanine + H(+) [RHEA:16813]
Step 3 of 3: 3-hydroxyanthranilate 3,4-dioxygenase (EC 1.13.11.6). Genes: nbaC (PAQ31011_03586, A0A5E4WYT4)
  3-hydroxyanthranilate + O2 = (2Z,4Z)-2-amino-3-carboxymuconate 6-semialdehyde [RHEA:17953]

Sub-pathway: quinolinate from iminoaspartate
Step 1 of 1: quinolinate synthase (EC 2.5.1.72). Genes: nadA (PAQ31011_02729, A0A5E4VMP6)
  iminosuccinate + dihydroxyacetone phosphate = quinolinate + phosphate + 2 H2O + H(+) [RHEA:25888]

Sub-pathway: nicotinate D-ribonucleotide from quinolinate
Step 1 of 1: nicotinate-nucleotide diphosphorylase (carboxylating) (EC 2.4.2.19). Genes: PAQ31011_02730 (A0A5E4VMR0)
  nicotinate beta-D-ribonucleotide + CO2 + diphosphate = quinolinate + 5-phospho-alpha-D-ribose 1-diphosphate + 2 H(+) [RHEA:12733]

Sub-pathway: deamido-NAD(+) from nicotinate D-ribonucleotide
Step 1 of 1: nicotinate-nucleotide adenylyltransferase (EC 2.7.7.18). Genes: nadD (PAQ31011_02825, A0A5E4VQ24)
  nicotinate beta-D-ribonucleotide + ATP + H(+) = deamido-NAD(+) + diphosphate [RHEA:22860]

Sub-pathway: NAD(+) from deamido-NAD(+) (L-Gln route)
Step 1 of 1: NAD(+) synthase (glutamine-hydrolyzing) (EC 6.3.5.1). Genes: nadE (PAQ31011_04049, A0A5E4XQ91)
  deamido-NAD(+) + L-glutamine + ATP + H2O = L-glutamate + AMP + diphosphate + NAD(+) + H(+) [RHEA:24384]
